# Phenylalanine, tyrosine and tryptophan biosynthesis - Geobacillus thermocatenulatus
KEGG pathway gtm00400
Organism: Geobacillus thermocatenulatus (Prokaryotes > Bacteria > Bacilli > Geobacillus)
Projected from a reference pathway through KEGG orthologs, so not all of it need apply to this organism.
Class: Metabolism > Amino acid metabolism

Shikimate pathway, phosphoenolpyruvate + erythrose-4P => chorismate (module M00022, complete in this genome)
1) Phosphoenolpyruvate + D-Erythrose 4-phosphate => 2-Dehydro-3-deoxy-D-arabino-heptonate 7-phosphate. Phosphoenolpyruvate + D-Erythrose 4-phosphate + H2O <=> 2-Dehydro-3-deoxy-D-arabino-heptonate 7-phosphate + Orthophosphate (R01826, EC 2.5.1.54). Catalysed by 3-deoxy-7-phosphoheptulonate synthase / chorismate mutase: GT3921_05365.
2) 2-Dehydro-3-deoxy-D-arabino-heptonate 7-phosphate => 3-Dehydroquinate. 2-Dehydro-3-deoxy-D-arabino-heptonate 7-phosphate <=> 3-Dehydroquinate + Orthophosphate (R03083, EC 4.2.3.4). Catalysed by 3-dehydroquinate synthase: GT3921_08475.
3) 3-Dehydroquinate <=> 3-Dehydroshikimate. 3-Dehydroquinate <=> 3-Dehydroshikimate + H2O (R03084, EC 4.2.1.10). Catalysed by 3-dehydroquinate dehydratase I: GT3921_09290.
4) 3-Dehydroshikimate <=> Shikimate. Shikimate + NADP+ <=> 3-Dehydroshikimate + NADPH + H+ (R02413, EC 1.1.1.25). Catalysed by shikimate dehydrogenase: GT3921_06815.
5) Shikimate => Shikimate 3-phosphate. ATP + Shikimate <=> ADP + Shikimate 3-phosphate (R02412, EC 2.7.1.71). Catalysed by shikimate kinase: GT3921_09305.
6) Shikimate 3-phosphate <=> 5-O-(1-Carboxyvinyl)-3-phosphoshikimate. Phosphoenolpyruvate + Shikimate 3-phosphate <=> Orthophosphate + 5-O-(1-Carboxyvinyl)-3-phosphoshikimate (R03460, EC 2.5.1.19). Catalysed by 3-phosphoshikimate 1-carboxyvinyltransferase: GT3921_08525.
7) 5-O-(1-Carboxyvinyl)-3-phosphoshikimate => Chorismate. 5-O-(1-Carboxyvinyl)-3-phosphoshikimate <=> Chorismate + Orthophosphate (R01714, EC 4.2.3.5). Catalysed by chorismate synthase: GT3921_08470.

Tryptophan biosynthesis, chorismate => tryptophan (module M00023, partly present)
1) Chorismate => Anthranilate. Chorismate + Ammonia <=> Anthranilate + Pyruvate + H2O (R00985, EC 4.1.3.27). Catalysed by anthranilate synthase component I: GT3921_08485. Alternatively: Chorismate + L-Glutamine <=> Anthranilate + Pyruvate + L-Glutamate (R00986, EC 4.1.3.27). Catalysed by anthranilate synthase component I: GT3921_08485.
2) Anthranilate <=> N-(5-Phospho-D-ribosyl)anthranilate. N-(5-Phospho-D-ribosyl)anthranilate + Diphosphate <=> Anthranilate + 5-Phospho-alpha-D-ribose 1-diphosphate (R01073, EC 2.4.2.18). Catalysed by anthranilate phosphoribosyltransferase: GT3921_08490.
3) N-(5-Phospho-D-ribosyl)anthranilate <=> 1-(2-Carboxyphenylamino)-1-deoxy-D-ribulose 5-phosphate (R03509, EC 5.3.1.24). Catalysed by phosphoribosylanthranilate isomerase: GT3921_08500.
4) 1-(2-Carboxyphenylamino)-1-deoxy-D-ribulose 5-phosphate <=> Indoleglycerol phosphate. 1-(2-Carboxyphenylamino)-1-deoxy-D-ribulose 5-phosphate <=> Indoleglycerol phosphate + CO2 + H2O (R03508, EC 4.1.1.48). Catalysed by indole-3-glycerol phosphate synthase: GT3921_08495.
5) Indoleglycerol phosphate <=> L-Tryptophan. L-Serine + Indoleglycerol phosphate <=> L-Tryptophan + D-Glyceraldehyde 3-phosphate + H2O (R02722, EC 4.2.1.20). Catalysed by tryptophan synthase alpha chain: GT3921_08510; tryptophan synthase beta chain: GT3921_08505.

Phenylalanine biosynthesis, chorismate => phenylpyruvate => phenylalanine (module M00024, partly present)
1) Chorismate <=> Prephenate (R01715, EC 5.4.99.5). Catalysed by chorismate mutase: GT3921_08480; chorismate mutase: GT3921_06425; 3-deoxy-7-phosphoheptulonate synthase / chorismate mutase: GT3921_05365.
2) Prephenate => Phenylpyruvate. Prephenate <=> Phenylpyruvate + H2O + CO2 (R01373, EC 4.2.1.51). Catalysed by prephenate dehydratase: GT3921_06430.
3) Phenylpyruvate <=> L-Phenylalanine. L-Phenylalanine + 2-Oxoglutarate <=> Phenylpyruvate + L-Glutamate (R00694, EC 2.6.1.1, 2.6.1.9). Catalysed by aspartate aminotransferase: GT3921_08645; histidinol-phosphate aminotransferase: GT3921_08515.

Tyrosine biosynthesis, chorismate => HPP => tyrosine (module M00025, partly present)
1) Chorismate <=> Prephenate. Reaction R01715 (GT3921_08480, GT3921_06425, GT3921_05365), as in step 1 of module M00024.
2) Prephenate <=> 3-(4-Hydroxyphenyl)pyruvate. Prephenate + NAD+ <=> 3-(4-Hydroxyphenyl)pyruvate + CO2 + NADH + H+ (R01728, EC 1.3.1.12). Catalysed by prephenate dehydrogenase: GT3921_08520.
3) 3-(4-Hydroxyphenyl)pyruvate <=> L-Tyrosine. L-Tyrosine + 2-Oxoglutarate <=> 3-(4-Hydroxyphenyl)pyruvate + L-Glutamate (R00734, EC 2.6.1.1, 2.6.1.9). Catalysed by aspartate aminotransferase: GT3921_08645; histidinol-phosphate aminotransferase: GT3921_08515.

Further reactions
L-Arogenate => L-Phenylalanine. L-Arogenate <=> L-Phenylalanine + H2O + CO2 (R00691, EC 4.2.1.51). Catalysed by prephenate dehydratase: GT3921_06430.
Indoleglycerol phosphate <=> Indole. Indoleglycerol phosphate <=> Indole + D-Glyceraldehyde 3-phosphate (R02340, EC 4.2.1.20). Catalysed by tryptophan synthase alpha chain: GT3921_08510; tryptophan synthase beta chain: GT3921_08505.
Indole => L-Tryptophan. L-Serine + Indole <=> L-Tryptophan + H2O (R00674, EC 4.2.1.20). Catalysed by tryptophan synthase alpha chain: GT3921_08510; tryptophan synthase beta chain: GT3921_08505.
L-Phenylalanine <=> Phenylpyruvate. L-Phenylalanine + H2O + NAD+ <=> Phenylpyruvate + Ammonia + NADH + H+ (R00688, EC 1.4.1.20). Catalysed by phenylalanine dehydrogenase: GT3921_09425.
L-Phenylalanine => Phenylpyruvate. L-Phenylalanine + H2O + Oxygen <=> Phenylpyruvate + Ammonia + Hydrogen peroxide (R00689, EC 1.4.3.2). Catalysed by L-amino-acid oxidase: GT3921_18045.
L-Tyrosine => 3-(4-Hydroxyphenyl)pyruvate. L-Tyrosine + H2O + Oxygen <=> 3-(4-Hydroxyphenyl)pyruvate + Ammonia + Hydrogen peroxide (R00729, EC 1.4.3.2). Catalysed by L-amino-acid oxidase: GT3921_18045.
3-(4-Hydroxyphenyl)pyruvate <=> L-Tyrosine. L-Tyrosine + H2O + NAD+ <=> 3-(4-Hydroxyphenyl)pyruvate + Ammonia + NADH + H+ (R09830, EC 1.4.1.20). Catalysed by phenylalanine dehydrogenase: GT3921_09425.

Modules complete in this genome
Shikimate pathway, phosphoenolpyruvate + erythrose-4P => chorismate (M00022)
